Organism: Mycolicibacterium phlei DSM 43239 = CCUG 21000. Proteins placed by automatic annotation (unreviewed entries).

Sub-pathway: L-ectoine from L-aspartate 4-semialdehyde
Step 1 of 3: diaminobutyrate--2-oxoglutarate transaminase (EC 2.6.1.76). Genes: MPHL21000_11670 (A0A5N5V466)
  L-2,4-diaminobutanoate + 2-oxoglutarate = L-aspartate 4-semialdehyde + L-glutamate [RHEA:11160]
Step 2 of 3: diaminobutyrate acetyltransferase (EC 2.3.1.178). Genes: ectA (MPHL21000_11665, A0A5N5V459)
  L-2,4-diaminobutanoate + acetyl-CoA = (2S)-4-acetamido-2-aminobutanoate + CoA + H(+) [RHEA:16901]
Step 3 of 3: ectoine synthase (EC 4.2.1.108). Genes: ectC (MPHL21000_11675, A0A5N5V445)
  (2S)-4-acetamido-2-aminobutanoate = L-ectoine + H2O [RHEA:17281]

Pathway: ectoine biosynthesis (amine and polyamine biosynthesis) in Mycolicibacterium phlei DSM 43239 = CCUG 21000.
